Glycogen biosynthesis in Sphingobacterium siyangense

Class: Glycan biosynthesis. Proteins placed by automatic annotation (unreviewed entries).

Member: starch synthase (EC 2.4.1.21). Genes: glgA (BCY89_08085, A0A420FPW0)
  [(1->4)-alpha-D-glucosyl](n) + ADP-alpha-D-glucose = [(1->4)-alpha-D-glucosyl](n+1) + ADP + H(+) [RHEA:18189]
Other members. Genes: glgB (BCY89_08090, A0A420FPV5)
